# Protein modification > targeting peptide maturation > endomembrane system > SPC endoplasmic signal peptidase complex > catalytic component SEC11

Organism: Setaria viridis
Source: MapMan bin assignment (PLAZA 5.0)

Genes assigned to this bin (4):
LOC117841670, LOC117849664, LOC117865272, Sevir.2G185300

Identifier: 18.11.1.1.1
Parent bin: Protein modification > targeting peptide maturation > endomembrane system > SPC endoplasmic signal peptidase complex
